Peroxisome - Planococcus maritimus
KEGG pathway pmat04146
Organism: Planococcus maritimus (Prokaryotes > Bacteria > Bacilli > Planococcus)
Derived from the reference map by orthology, which does not show that the pathway is active here.
Only part of this genome's gene assignments is listed here.
Class: Cellular Processes > Transport and catabolism

[Genes]
  BBI11_07435: NADP-dependent isocitrate dehydrogenase [K00031; EC 1.1.1.42]
  BBI11_10410: hydroxymethylglutaryl-CoA lyase [K01640; EC 4.1.3.4]
  BBI11_04915: AMP-dependent synthetase [K01897; EC 6.2.1.3]
  BBI11_06285: long-chain fatty acid--CoA ligase [K01897; EC 6.2.1.3]
  BBI11_07620: long-chain fatty acid--CoA ligase [K01897; EC 6.2.1.3]
  BBI11_02685: catalase [K03781; EC 1.11.1.6]
  BBI11_14550: catalase HPII [K03781; EC 1.11.1.6]
  BBI11_08395: superoxide dismutase [K04564; EC 1.15.1.1]
  BBI11_14765: superoxide dismutase [K04565; EC 1.15.1.1]
